MapMan bin: Solute transport > carrier-mediated transport > DMT superfamily > NST-TPT group > phosphometabolite transporter (TPT/PPT/GPT/XPT)
Species: Arabidopsis thaliana
Database: MapMan bin assignment (MapMan store resource 532)
Identifier: 24.2.1.1.1
Parent bin: Solute transport > carrier-mediated transport > DMT superfamily > NST-TPT group

Genes assigned to this bin (7):
GPT1 PPT2 AT4G03950 AT5G17630 GPT2 APE2 CUE1
